Organism: Candidatus Magnetobacterium bavaricum. Proteins placed by automatic annotation (unreviewed entries).

Sub-pathway: L-histidine from 5-phospho-alpha-D-ribose 1-diphosphate
Step 1 of 9: ATP phosphoribosyltransferase (EC 2.4.2.17). Genes: hisG (MBAV_002637, A0A0F3GTJ3)
  1-(5-phospho-beta-D-ribosyl)-ATP + diphosphate = 5-phospho-alpha-D-ribose 1-diphosphate + ATP [RHEA:18473]
Step 3 of 9: phosphoribosyl-AMP cyclohydrolase (EC 3.5.4.19); phosphoribosyl-ATP diphosphatase (EC 3.6.1.31). Genes: hisI (MBAV_005138, A0A0F3GL22)
  1-(5-phospho-beta-D-ribosyl)-5'-AMP + H2O = 1-(5-phospho-beta-D-ribosyl)-5-[(5-phospho-beta-D-ribosylamino)methylideneamino]imidazole-4-carboxamide [RHEA:20049]
  1-(5-phospho-beta-D-ribosyl)-ATP + H2O = 1-(5-phospho-beta-D-ribosyl)-5'-AMP + diphosphate + H(+) [RHEA:22828]
Step 4 of 9: 1-(5-phosphoribosyl)-5-[(5-phosphoribosylamino)methylideneamino]imidazole-4-carboxamide isomerase (EC 5.3.1.16). Genes: hisA (MBAV_002157, A0A0F3GUT3), hisA (MBAV_000509, A0A0F3GZP3)
  1-(5-phospho-beta-D-ribosyl)-5-[(5-phospho-beta-D-ribosylamino)methylideneamino]imidazole-4-carboxamide = 5-[(5-phospho-1-deoxy-D-ribulos-1-ylimino)methylamino]-1-(5-phospho-beta-D-ribosyl)imidazole-4-carboxamide [RHEA:15469]
Step 5 of 9: imidazole glycerol-phosphate synthase (EC 4.3.2.10). Genes: MBAV_006472 (A0A0F3GHC5), hisF (MBAV_000143, A0A0F3H0B7)
  5-[(5-phospho-1-deoxy-D-ribulos-1-ylimino)methylamino]-1-(5-phospho-beta-D-ribosyl)imidazole-4-carboxamide + L-glutamine = D-erythro-1-(imidazol-4-yl)glycerol 3-phosphate + 5-amino-1-(5-phospho-beta-D-ribosyl)imidazole-4-carboxamide + L-glutamate + H(+) [RHEA:24793]
Step 5 of 9: imidazole glycerol-phosphate synthase (EC 4.3.2.10); glutaminase (EC 3.5.1.2). Genes: hisH (MBAV_006471, A0A0F3GKZ2), hisH (MBAV_003945, A0A0F3GPX5)
  5-[(5-phospho-1-deoxy-D-ribulos-1-ylimino)methylamino]-1-(5-phospho-beta-D-ribosyl)imidazole-4-carboxamide + L-glutamine = D-erythro-1-(imidazol-4-yl)glycerol 3-phosphate + 5-amino-1-(5-phospho-beta-D-ribosyl)imidazole-4-carboxamide + L-glutamate + H(+) [RHEA:24793]
  L-glutamine + H2O = L-glutamate + NH4(+) [RHEA:15889]
Step 6 of 9: imidazoleglycerol-phosphate dehydratase (EC 4.2.1.19). Genes: hisB (MBAV_001890, A0A0F3GVC1), hisB (MBAV_001595, A0A0F3GWH4)
  D-erythro-1-(imidazol-4-yl)glycerol 3-phosphate = 3-(imidazol-4-yl)-2-oxopropyl phosphate + H2O [RHEA:11040]
Step 7 of 9: histidinol-phosphate transaminase (EC 2.6.1.9). Genes: hisC (MBAV_004655, A0A0F3GME2), hisC (MBAV_000942, A0A0F3H1S4)
  L-histidinol phosphate + 2-oxoglutarate = 3-(imidazol-4-yl)-2-oxopropyl phosphate + L-glutamate [RHEA:23744]
Step 9 of 9: histidinol dehydrogenase (EC 1.1.1.23). Genes: hisD (MBAV_001089, A0A0F3GXW6)
  L-histidinol + 2 NAD(+) + H2O = L-histidine + 2 NADH + 3 H(+) [RHEA:20641]

Pathway: L-histidine biosynthesis (amino-acid biosynthesis) in Candidatus Magnetobacterium bavaricum.
